Organism: Flavobacterium hydrophilum. Proteins placed by automatic annotation (unreviewed entries).

Sub-pathway: D-glyceraldehyde 3-phosphate and beta-D-fructose 6-phosphate from D-ribose 5-phosphate and D-xylulose 5-phosphate (non-oxidative stage)
Step 2 of 3: transaldolase (EC 2.2.1.2). Genes: fsa (DMB68_03685, A0A2V4C541), fsa (DMB68_09960, A0A2V4C542), fsa (DMB68_05820, A0A2V4C9N0)
  D-sedoheptulose 7-phosphate + D-glyceraldehyde 3-phosphate = D-erythrose 4-phosphate + beta-D-fructose 6-phosphate [RHEA:17053]

Pathway: pentose phosphate pathway (carbohydrate degradation) in Flavobacterium hydrophilum.
